flavonoid biosynthesis

Organism: Ricinus communis
Source: CastorbeanCyc enzyme list, placed on PMN pathways by enzyme name (computationally predicted pathway/genome database)

Identifier: PWY1F-FLAVSYN
Synonyms: flavonoid biosynthesis
Pathway class: Flavonoid Biosynthesis
Linked pathways: 4-coumarate -> phenylpropanoid biosynthesis, initial reactions; (+)-dihydrokaempferol -> flavonol biosynthesis -> leucopelargonidin and leucocyanidin biosynthesis
Evidence in the reference record: experimental
References: PMID 10536025

Summary (from the reference record of this pathway):
Flavonoids are secondary metabolites formed from phenylpropanoid and fatty acid derivatives and have important functions, acting as UV-B protectors [PMID 11724379], attractors of pollinators and seed dispersers, insect feeding attractors, anti-feedants, signal molecules in legume-rhizobium bacteria interactions [PMID 3738520], and fungicides. Flavonoids have also received a lot of attention due to their effect of human health. In some plant species, flavonoids are required for fertility, but this is not the case in Arabidopsis [PMID 8672888]. Biosynthesis is thought to occur in the cytoplasm through enzymes that are associated with the endoplasmatic reticulum membranes [PMID 3321063] where the enzymes form a large, macromolecular complex [PMID 10536025]. The structure of the major flavonoids in Arabidopsis have recently been described [PMID 10514319]. Under greenhouse conditions, only kaempferol glycosides accumulate in Arabidopsis. With higher UV exposure, quercetin metabolites can be detected as well [PMID 10514319]. Most flavonoids accumulate in the vacuole, the cuticular wax and in the cell wall [PMID 10975502]. Flavonoids constitute a relatively diverse family of aromatic molecules that are derived from Phenylalanine and malonyl-coenzyme A (CoA; via the fatty acidic pathway). [PMID 11402179] There are six major subgroups found in most higher plants: the chalcones, flavones, flavonols, flavandiols, anthocyanins, and condensed tannins (proanthocyanidins); a seventh group, the aurones, are not ubiquitos. Isoflavonoids are found mostly in legumes but also in a small number of non-legume plants and another specialized form of flavonoids, the phlobaphenes (monomers: 3-deoxyanthocyanins), have been detected in only a few species so far. Stilbenes, closely related to flavonoids, are synthesized by yet another group of unrelated species.

Reaction steps:
1. 4-coumarate + coenzyme A + ATP => (E)-4-coumaroyl-CoA + AMP + diphosphate (EC 6.2.1.12; 4-COUMARATE--COA-LIGASE-RXN)
   enzyme: 4-coumarate--CoA ligase, encoded by 28429.T000004, 30073.T000061, 30131.T000072, 29769.T000001
2. 3 H+ + (E)-4-coumaroyl-CoA + 3 malonyl-CoA => naringenin chalcone + 3 CO2 + 4 coenzyme A (EC 2.3.1.74; NARINGENIN-CHALCONE-SYNTHASE-RXN)
   enzyme: naringenin-chalcone synthase, encoded by 29904.T000094, 29908.T000196, 30131.T000110, 29648.T000046
3. naringenin chalcone => (2S)-naringenin (EC 5.5.1.6; APIGNAR-RXN)
   enzyme: Chalcone isomerase, encoded by 29989.T000018, 29647.T000084, 29729.T000101, 29739.T000069, 29740.T000017
4. (2S)-naringenin + 2-oxoglutarate + dioxygen => (+)-dihydrokaempferol + succinate + CO2 (EC 1.14.11.9; NARINGENIN-3-DIOXYGENASE-RXN)
   no enzyme is linked to this step in the database
5. 4 H+ + (E)-4-coumaroyl-CoA + 3 malonyl-CoA + NADPH => isoliquiritigenin + 4 coenzyme A + 3 CO2 + NADP+ + H2O (EC 2.3.1.170; RXN-3142)
   no enzyme is linked to this step in the database
   follows step 1

Genes (13): 28429.T000004, 30073.T000061, 30131.T000072, 29769.T000001, 29904.T000094, 29908.T000196, 30131.T000110, 29648.T000046, 29989.T000018, 29647.T000084, 29729.T000101, 29739.T000069, 29740.T000017
